phaeogem Undaria pinnatifida, a genome-scale metabolic model of Undaria pinnatifida: subsystems with one or two reactions (part 1 of 10)

1. 3''-deamino-3''-oxonicotianamine reductase
   3''-deamino-3''-oxonicotianamine + NAD(P)H + H+ → 2'-deoxymugineate + NAD(P)+  (cytosol)
   Genes: (UNPIN0077CG0130) or (UNPIN0077CG0140)
2. ATP:L-methione S-adenosyltransferase
   ATP + L-methionine + H2O → S-adenosyl-L-methionine + phosphate + diphosphate  (cytosol)
   Genes: (UNPIN0615CG0040) or (UNPIN0386CG0040)
Subsystem: 2'-deoxymugineic acid phytosiderophore biosynthesis

1. (S)-Malate:NADP+ oxidoreductase(oxaloacetate-decarboxylating)
   (S)-malate + NAD+ → CO2 + NADH + pyruvate  (cytosol)
   Genes: (UNPIN0284CG0270) or (UNPIN0477CG0030 and UNPIN2744CG0020) or (UNPIN0838CG0020 and UNPIN2483CG0020) or (UNPIN1323CG0020 and UNPIN0457CG0020)
Subsystem: L-carnitine degradation III

1. (S)-Malate:NADP+ oxidoreductase(oxaloacetate-decarboxylating)
   (S)-malate + NAD+ → CO2 + NADH + pyruvate  (cytosol)
   Genes: (UNPIN0284CG0270) or (UNPIN0477CG0030 and UNPIN2744CG0020) or (UNPIN0838CG0020 and UNPIN2483CG0020) or (UNPIN1323CG0020 and UNPIN0457CG0020)
Subsystem: L-malate degradation II

1. sn-Glycerol-3-phosphate:NAD+ 2-oxidoreductase
   glycerone phosphate + NADH + H+ → NAD+ + sn-glycerol 3-phosphate  (cytosol)
   Genes: (UNPIN0059CG0390) or (UNPIN0361CG0100) or (UNPIN0843CG0020) or (UNPIN1681CG0020)
2. DL-glycerol 3-phosphate oxidase (misleading)
   an electron-transfer quinone + sn-glycerol 3-phosphate → an electron-transfer quinol + glycerone phosphate  (cytosol)
   Genes: (UNPIN0020CG0270) or (UNPIN1681CG0020) or (UNPIN0248CG0100)
Subsystem: glycerol-3-phosphate shuttle

1. D-Arabinono-1,4-lactone:oxygen oxidoreductase
   D-arabinono-1,4-lactone + dioxygen → dehydro-D-arabinono-1,4-lactone + hydrogen peroxide  (cytosol)
   Genes: (UNPIN0037CG0400 and UNPIN0037CG0380 and UNPIN0037CG0390) or (UNPIN0008CG0580)
Subsystem: dehydro-D-arabinono-1,4-lactone biosynthesis

1. 4-Trimethylammoniobutanoate,2-oxoglutarate:oxygen oxidoreductase
   γ-butyrobetaine + 2-oxoglutarate + dioxygen → L-carnitine + succinate + CO2  (cytosol)
   Genes: (UNPIN0102CG0140) or (UNPIN0102CG0090 and UNPIN0102CG0110 and UNPIN0102CG0120) or (UNPIN0131CG0090 and UNPIN0131CG0080)
Subsystem: gamma-butyrobetaine degradation

1. 4-Trimethylammoniobutanoate,2-oxoglutarate:oxygen oxidoreductase
   γ-butyrobetaine + 2-oxoglutarate + dioxygen → L-carnitine + succinate + CO2  (cytosol)
   Genes: (UNPIN0102CG0140) or (UNPIN0102CG0090 and UNPIN0102CG0110 and UNPIN0102CG0120) or (UNPIN0131CG0090 and UNPIN0131CG0080)
2. N6,N6,N6-Trimethyl-L-lysine,2-oxoglutarate:oxygen oxidoreductase
   N6,N6,N6-trimethyl-L-lysine + 2-oxoglutarate + dioxygen → 3-hydroxy-N6,N6,N6-trimethyl-L-lysine + succinate + CO2  (cytosol)
   Genes: (UNPIN0093CG0240 and UNPIN0102CG0140 and UNPIN0102CG0120 and UNPIN0102CG0090 and UNPIN0102CG0110) or (UNPIN0004CG0320) or (UNPIN0093CG0240) or (UNPIN0102CG0140 and UNPIN0102CG0090 and UNPIN0102CG0110 and UNPIN0102CG0120) or (UNPIN0093CG0240 and UNPIN0102CG0140 and UNPIN0102CG0120 and UNPIN0102CG0090 and UNPIN0102CG0110 and UNPIN0102CG0100) or (UNPIN0102CG0090 and UNPIN0102CG0110 and UNPIN0102CG0120) or (UNPIN0102CG0140) or (UNPIN0131CG0080) or (UNPIN0125CG0260)
Subsystem: L-carnitine biosynthesis

1. Acyl-CoA desaturase
   stearoyl-CoA + 2 a ferrocytochrome b5 + dioxygen + 2 H+ → oleoyl-CoA + 2 a ferricytochrome b5 + 2 H2O  (cytosol)
   Genes: (UNPIN0140CG0210) or (UNPIN0120CG0080) or (UNPIN0134CG0210) or (UNPIN0285CG0230) or (UNPIN0085CG0320)
Subsystem: oleate biosynthesis II (animals and fungi)

1. Fatty acid 6-desaturase
   linoleoyl-CoA + dioxygen + 2 a ferrocytochrome b5 + 2 H+ → γ-linolenoyl-CoA + 2 H2O + 2 a ferricytochrome b5  (cytosol)
   Genes: UNPIN0166CG0070
Subsystem: gamma-linolenate biosynthesis II (animals)

1. n-tetradecanoyl-CoA, NADH:O2 oxidoreductase [11-(Z) desaturating]
   myristoyl-CoA + 2 a ferrocytochrome b5 + dioxygen + 2 H+ → (11Z)-tetradecenoyl-CoA + 2 a ferricytochrome b5 + 2 H2O  (cytosol)
   Genes: UNPIN0166CG0070
2. palmitoyl-CoA Z11-desaturase
   palmitoyl-CoA + 2 a ferrocytochrome b5 + dioxygen + 2 H+ → (11Z)-hexadecenoyl-CoA + 2 a ferricytochrome b5 + 2 H2O  (cytosol)
   Genes: UNPIN0166CG0070
Subsystem: Spodoptera littoralis pheromone biosynthesis

1. crepenynate synthase
   2 H+ + a [glycerolipid]-linoleate + dioxygen + 2 a ferrocytochrome b5 → a [glycerolipid]-crepenynate + 2 a ferricytochrome b5 + 2 H2O  (cytosol)
   Genes: UNPIN0085CG0320
Subsystem: crepenynate biosynthesis

1. 2-methyl-3-oxopropanoate:NAD+ 3-oxidoreductase (CoA-propanoylating)
   methylmalonate semialdehyde + coenzyme A + NAD+ + H2O → hydrogencarbonate + NADH + H+ + propanoyl-CoA  (cytosol)
   Genes: (UNPIN0301CG0030) or (UNPIN1857CG0010) or (UNPIN0745CG0040 and UNPIN0745CG0030) or (UNPIN0745CG0030) or (UNPIN1636CG0020 and UNPIN0549CG0120 and UNPIN0247CG0070 and UNPIN0198CG0010 and UNPIN3364CG0010 and UNPIN0181CG0170 and UNPIN0624CG0010 and UNPIN1637CG0010 and UNPIN1381CG0020 and UNPIN0214CG0240 and UNPIN3087CG0010 and UNPIN1009CG0010 and UNPIN3392CG0010 and UNPIN2409CG0010 and UNPIN1209CG0010 and UNPIN0100CG0250 and UNPIN1609CG0010 and UNPIN1210CG0040 and UNPIN0792CG0020 and UNPIN1365CG0030 and UNPIN0297CG0300 and UNPIN1824CG0010 and UNPIN1167CG0010) or (UNPIN0745CG0040)
Subsystem: 2,4-dinitrotoluene degradation

1. RXN-17523
   protoheme + 3 dioxygen + 6 a reduced ferredoxin [iron-sulfur] cluster + 8 H+ → (Z,Z)-biliverdin-IX α + Fe2+ + carbon monoxide + 6 an oxidized ferredoxin [iron-sulfur] cluster + 3 H2O  (cytosol)
   Genes: UNPIN0299CG0090
2. (3Z)-phytochromobilin:ferredoxin oxidoreductase
   (Z,Z)-biliverdin-IX α + 2 a reduced ferredoxin [iron-sulfur] cluster + 2 H+ → (3Z)-phytochromobilin + 2 an oxidized ferredoxin [iron-sulfur] cluster  (cytosol)
   Genes: UNPIN0379CG0030
Subsystem: phytochromobilin biosynthesis

1. Aminoacetic acid:oxygen oxidoreductase (deaminating)
   glycine + H2O + dioxygen → glyoxylate + ammonium + hydrogen peroxide  (cytosol)
   Genes: UNPIN0196CG0060
2. RXN-14986
   3-ethylmalate + NAD+ → 2-oxovalerate + CO2 + NADH  (cytosol)
   Genes: UNPIN0187CG0210
Subsystem: butanol and isobutanol biosynthesis (engineered)

1. N2-(D-1-carboxyethyl)-L-arginine:NADP+ oxidoreductase
   L-arginine + pyruvate + NADH + H+ → D-octopine + NAD+ + H2O  (cytosol)
   Genes: UNPIN0175CG0100
Subsystem: pyruvate fermentation to opines

1. 1.8.4.8-RXN
   3'-phosphoadenylyl-sulfate + a reduced thioredoxin → adenosine 3',5'-bisphosphate + sulfite + an oxidized thioredoxin + 2 H+  (cytosol)
   Genes: UNPIN0120CG0180
2. hydrogen-sulfide:NADP+ oxidoreductase
   sulfite + 3 NADPH + 5 H+ → hydrogen sulfide + 3 NADP+ + 3 H2O  (cytosol)
   Genes: (UNPIN0913CG0030 and UNPIN0611CG0130 and UNPIN0913CG0040) or (UNPIN0611CG0130 and UNPIN0913CG0040)
Subsystem: assimilatory sulfate reduction I

1. rxn02280
   2 monodehydroascorbate radical → L-ascorbate + dehydroascorbate + 2 H+  (cytosol)
2. Glutathione:dehydroascorbate oxidoreductase
   dehydroascorbate + 2 glutathione → L-ascorbate + glutathione disulfide  (cytosol)
   Genes: (UNPIN0886CG0040) or (UNPIN0132CG0060) or (UNPIN1003CG0030 and UNPIN1458CG0030 and UNPIN1003CG0040) or (UNPIN0050CG0680) or (UNPIN0049CG0260)
Subsystem: ascorbate glutathione cycle

1. 1,3-beta-D-glucan synthase
   UDP-α-D-glucose + a 1,3-β-D-glucan → a 1,3-β-D-glucan + UDP  (cytosol)
   Genes: (UNPIN0407CG0010) or (UNPIN0749CG0060) or (UNPIN0415CG0180) or (UNPIN0138CG0200) or (UNPIN0415CG0190) or (UNPIN0076CG0290) or (UNPIN0076CG0300) or (UNPIN0138CG0210 and UNPIN0138CG0200) or (UNPIN0138CG0200 and UNPIN3190CG0010 and UNPIN0415CG0180 and UNPIN0138CG0210)
Subsystem: 1,3-beta-D-glucan biosynthesis

1. ATP:D-fructose-1-phosphate 6-phosphotransferase
   ATP + β-D-fructofuranose 1-phosphate → H+ + ADP + β-D-fructofuranose 1,6-bisphosphate  (cytosol)
   Genes: UNPIN0950CG0020
Subsystem: fructose degradation

1. RXN-15635
   5,10-methylene-tetrahydromethanopterin + 3-methyl-2-oxobutanoate + H2O → 2-dehydropantoate + tetrahydromethanopterin  (cytosol)
   Genes: (UNPIN0019CG0410) or (UNPIN0012CG0150)
2. (R)-Pantoate:NADP+ 2-oxidoreductase
   2-dehydropantoate + NADPH + H+ → NADP+ + (R)-pantoate  (cytosol)
   Genes: (UNPIN0859CG0040) or (UNPIN0084CG0260) or (UNPIN0057CG0310) or (UNPIN0112CG0060) or (UNPIN0255CG0220)
Subsystem: phosphopantothenate biosynthesis III (archaebacteria)

1. 3-Carboxy-3-hydroxy-4-methylpentanoate 3-methyl-2-oxobutanoate-lyase
   acetyl-CoA + 3-methyl-2-oxobutanoate + H2O → (2S)-2-isopropylmalate + coenzyme A + H+  (cytosol)
   Genes: (UNPIN0628CG0020) or (UNPIN0063CG0090) or (UNPIN0063CG0080)
2. 2-Oxo-4-methyl-3-carboxypentanoate decarboxylation
   H+ + (2S)-2-isopropyl-3-oxosuccinate → 4-methyl-2-oxopentanoate + CO2  (cytosol)
Subsystem: 3-methylbutanol biosynthesis (engineered)

1. 2-methylcitrate synthase
   propanoyl-CoA + H2O + oxaloacetate ⇌ (2S,3S)-2-methylcitrate + coenzyme A + H+  (cytosol)
   Genes: UNPIN0013CG0610
2. (2S,3R)-3-Hydroxybutane-1,2,3-tricarboxylate pyruvate-lyase
   (2R,3S)-2-methylisocitrate ⇌ succinate + pyruvate  (cytosol)
   Genes: (UNPIN0792CG0030 and UNPIN0019CG0040 and UNPIN0058CG0470) or (UNPIN0723CG0030) or (UNPIN0031CG0070 and UNPIN0031CG0060) or (UNPIN0232CG0010) or (UNPIN0792CG0030 and UNPIN0019CG0040 and UNPIN0232CG0010 and UNPIN0058CG0470) or (UNPIN0792CG0030 and UNPIN0058CG0470) or (UNPIN0019CG0040)
Subsystem: 2-methylcitrate cycle I

1. 2-methylcitrate synthase
   propanoyl-CoA + H2O + oxaloacetate ⇌ (2S,3S)-2-methylcitrate + coenzyme A + H+  (cytosol)
   Genes: UNPIN0013CG0610
2. (2S,3R)-3-Hydroxybutane-1,2,3-tricarboxylate pyruvate-lyase
   (2R,3S)-2-methylisocitrate ⇌ succinate + pyruvate  (cytosol)
   Genes: (UNPIN0792CG0030 and UNPIN0019CG0040 and UNPIN0058CG0470) or (UNPIN0723CG0030) or (UNPIN0031CG0070 and UNPIN0031CG0060) or (UNPIN0232CG0010) or (UNPIN0792CG0030 and UNPIN0019CG0040 and UNPIN0232CG0010 and UNPIN0058CG0470) or (UNPIN0792CG0030 and UNPIN0058CG0470) or (UNPIN0019CG0040)
Subsystem: 2-methylcitrate cycle II

1. ethylnitronate:oxygen 2-oxidoreductase (nitrite-forming)
   aci-nitroethane + dioxygen + FMNH2 → acetaldehyde + nitrite + H2O + FMN + 2 H+  (cytosol)
   Genes: (UNPIN2321CG0040 and UNPIN2378CG0010) or (UNPIN2321CG0030 and UNPIN2321CG0040 and UNPIN2378CG0010 and UNPIN1252CG0010) or (UNPIN2321CG0040) or (UNPIN2321CG0030 and UNPIN1252CG0010)
2. ammonium-hydroxide:NADP+ oxidoreductase
   nitrite + 3 NAD(P)H + 5 H+ → ammonium + 3 NAD(P)+ + 2 H2O  (cytosol)
   Genes: (UNPIN0551CG0020) or (UNPIN0507CG0050 and UNPIN0440CG0090) or (UNPIN0032CG0810) or (UNPIN1123CG0010) or (UNPIN0002CG0100) or (UNPIN0170CG0140)
Subsystem: alkylnitronates degradation

1. 2-Octaprenyl-6-methoxy-benzoquinol methylase
   S-adenosyl-L-methionine + 2-methoxy-6-all trans-octaprenyl-1,4-benzoquinol → H+ + S-adenosyl-L-homocysteine + 6-methoxy-3-methyl-2-all-trans-octaprenyl-1,4-benzoquinol  (cytosol)
   Genes: UNPIN0543CG0110 and UNPIN1528CG0070
2. Hydroxybenzoate octaprenyltransferase
   all-trans-octaprenyl diphosphate + 4-Hydroxybenzoate → 4-hydroxy-3-octaprenylbenzoate + diphosphate  (cytosol)
   Genes: (UNPIN0087CG0300) or (UNPIN0671CG0120) or (UNPIN0671CG0140)
Subsystem: ubiquinol-8 biosynthesis (prokaryotic)

1. [methionine synthase] reductase
   2 S-adenosyl-L-methionine + 2 cob(II)alamin-[methionine synthase] + NADPH → 2 methylcob(III)alamin-[methionine synthase] + 2 S-adenosyl-L-homocysteine + NADP+ + H+  (cytosol)
   Genes: (UNPIN3714CG0010) or (UNPIN3714CG0020 and UNPIN0444CG0110) or (UNPIN0021CG0240)
2. RXN-19334
   2 cob(II)alamin-[corrinoid adenosyltranferase] + a [reduced flavoprotein] → 2 H+ + 2 cob(I)alamin-[corrinoid adenosyltranferase] + an [oxidized flavoprotein]  (cytosol)
Subsystem: cobalamin salvage (eukaryotic)

1. LMTase
   S-adenosyl-L-methionine + a phosphatidylethanolamine → a phosphatidyl-N-methylethanolamine + S-adenosyl-L-homocysteine + H+  (cytosol)
   Genes: UNPIN0576CG0010 and UNPIN0963CG0010
Subsystem: phosphatidylcholine biosynthesis V

1. S-adenosyl-L-methionine:mRNA (nucleoside-2'-O-)-methyltransferase
   S-adenosyl-L-methionine + a 5'-(N7-methyl 5'-triphosphoguanosine)-(ribonucleotide)-[mRNA] → a 5'-(N7-methyl 5'-triphosphoguanosine)-(2'-O-methyl-ribonucleotide)-[mRNA] + S-adenosyl-L-homocysteine + H+  (cytosol)
   Genes: UNPIN0193CG0170
Subsystem: mRNA capping II

1. 2.1.1.79-RXN
   S-adenosyl-L-methionine + a [phospholipid] cis-olefinic fatty acid → a [phospholipid] fatty acid containing cyclopropane + S-adenosyl-L-homocysteine + H+  (cytosol)
   Genes: (UNPIN0492CG0050) or (UNPIN0012CG0540)
Subsystem: cyclopropane fatty acid (CFA) biosynthesis

1. BIS
   benzoyl-CoA + 3 malonyl-CoA + 3 H+ → 3,5-dihydroxybiphenyl + 4 coenzyme A + 4 CO2  (cytosol)
   Genes: (UNPIN0687CG0020) or (UNPIN0159CG0230 and UNPIN0848CG0020) or (UNPIN0159CG0230 and UNPIN0848CG0020 and UNPIN0687CG0020)
Subsystem: aucuparin biosynthesis

1. 1-acyl-sn-glycero-3-phosphocholine acyltransferase
   an acyl-CoA + a 2-lysophosphatidylcholine ⇌ a phosphatidylcholine + coenzyme A  (cytosol)
   Genes: (UNPIN0081CG0220) or (UNPIN0171CG0100) or (UNPIN0032CG0030 and UNPIN0756CG0020)
Subsystem: phosphatidylcholine biosynthesis VII

1. acyl-CoA:long-chain-alcohol O-acyltransferase
   a long-chain fatty acyl-CoA + a long-chain fatty alcohol → coenzyme A + a long-chain alcohol--long-chain acyl wax ester  (cytosol)
   Genes: (UNPIN2463CG0010 and UNPIN2463CG0020 and UNPIN0064CG0220 and UNPIN0799CG0020 and UNPIN2271CG0010 and UNPIN0799CG0040 and UNPIN0064CG0010 and UNPIN0064CG0200) or (UNPIN0155CG0020) or (UNPIN0396CG0060) or (UNPIN0860CG0040) or (UNPIN0860CG0040 and UNPIN0769CG0050 and UNPIN0111CG0030 and UNPIN0860CG0050)
Subsystem: wax esters biosynthesis I

1. Palmitate:CoA ligase (AMP-forming)
   a long-chain fatty acid + coenzyme A + ATP → a long-chain fatty acyl-CoA + diphosphate + AMP  (cytosol)
   Genes: (UNPIN0436CG0010) or (UNPIN0024CG0380) or (UNPIN0298CG0030) or (UNPIN0034CG0380) or (UNPIN0837CG0010) or (UNPIN1217CG0030) or (UNPIN0034CG0390) or (UNPIN0430CG0090) or (UNPIN0259CG0150) or (UNPIN0034CG0400) or (UNPIN0298CG0020)
2. acyl-CoA:long-chain-alcohol O-acyltransferase
   a long-chain fatty acyl-CoA + a long-chain fatty alcohol → coenzyme A + a long-chain alcohol--long-chain acyl wax ester  (cytosol)
   Genes: (UNPIN2463CG0010 and UNPIN2463CG0020 and UNPIN0064CG0220 and UNPIN0799CG0020 and UNPIN2271CG0010 and UNPIN0799CG0040 and UNPIN0064CG0010 and UNPIN0064CG0200) or (UNPIN0155CG0020) or (UNPIN0396CG0060) or (UNPIN0860CG0040) or (UNPIN0860CG0040 and UNPIN0769CG0050 and UNPIN0111CG0030 and UNPIN0860CG0050)
Subsystem: wax esters biosynthesis II

1. gamma-glutamylcysteine dipeptidyl transpeptidase
   a phytochelatin + glutathione → a phytochelatin + glycine  (cytosol)
   Genes: (UNPIN0003CG1120 and UNPIN0003CG1110) or (UNPIN0003CG1110)
Subsystem: phytochelatins biosynthesis

1. dolichyl-phosphate-mannose-protein mannosyltransferase
   a dolichyl β-D-mannosyl phosphate + a [protein]-(L-serine/L-threonine) → a dolichyl phosphate + a 3-O-(α-D-mannosyl)-(Ser/Thr)-[protein] + H+  (cytosol)
   Genes: (UNPIN1236CG0040) or (UNPIN0429CG0060) or (UNPIN0487CG0070)
2. GDP-Man:DolP mannosyltransferase
   GDP-α-D-mannose + a dolichyl phosphate → a dolichyl β-D-mannosyl phosphate + GDP  (cytosol)
   Genes: (UNPIN0002CG0920) or (UNPIN1236CG0040) or (UNPIN0487CG0070)
Subsystem: protein O-mannosylation II (mammals, core M1 and core M2)

1. dolichyl-phosphate-mannose-protein mannosyltransferase
   a dolichyl β-D-mannosyl phosphate + a [protein]-(L-serine/L-threonine) → a dolichyl phosphate + a 3-O-(α-D-mannosyl)-(Ser/Thr)-[protein] + H+  (cytosol)
   Genes: (UNPIN1236CG0040) or (UNPIN0429CG0060) or (UNPIN0487CG0070)
2. GDP-Man:DolP mannosyltransferase
   GDP-α-D-mannose + a dolichyl phosphate → a dolichyl β-D-mannosyl phosphate + GDP  (cytosol)
   Genes: (UNPIN0002CG0920) or (UNPIN1236CG0040) or (UNPIN0487CG0070)
Subsystem: protein O-mannosylation I (yeast)

1. UDP-galactose:glycoprotein-N-acetyl-D-galactosamine 3-beta-D-galactosyltransferase
   UDP-α-D-galactose + a Tn antigen → core 1 + UDP + H+  (cytosol)
   Genes: (UNPIN2148CG0010 and UNPIN2148CG0020 and UNPIN0835CG0010) or (UNPIN0177CG0200) or (UNPIN0031CG0240) or (UNPIN2148CG0020) or (UNPIN0029CG0280) or (UNPIN2148CG0010 and UNPIN0835CG0010)
2. CMP-N-acetylneuraminate:beta-D-galactoside alpha-(2->3)-N-acetylneuraminyl-transferase
   CMP-N-acetyl-β-neuraminate + core 1 → a sialyl-T-antigen + CMP + H+  (cytosol)
   Genes: UNPIN0197CG0020
Subsystem: mucin core 1 and core 2 O-glycosylation

1. UDP-galactose:4-beta-D-galactosyl-O-beta-D-xylosylprotein 3-beta-D-galactosyltransferase
   UDP-α-D-galactose + a 3-O-[β-D-galactosyl-(1→4)-β-D-xylosyl]-L-seryl-[protein] → a 3-O-[β-D-galactosyl-(1→3)-β-D-galactosyl-(1→4)-β-D-xylosyl]-L-seryl-[protein] + UDP + H+  (cytosol)
   Genes: (UNPIN0437CG0100) or (UNPIN0015CG0090) or (UNPIN0009CG0840) or (UNPIN0118CG0020) or (UNPIN0183CG0130 and UNPIN0183CG0160) or (UNPIN0299CG0180) or (UNPIN0463CG0070) or (UNPIN1900CG0030)
2. UDP-D-xylose:core protein beta-D-xylosyltransferase
   UDP-α-D-xylose + a [protein]-L-serine → a 3-O-(β-D-xylosyl)-L-seryl-[protein] + UDP + H+  (cytosol)
   Genes: (UNPIN0611CG0090) or (UNPIN0046CG0040 and UNPIN1791CG0010 and UNPIN2493CG0020 and UNPIN2490CG0010 and UNPIN0707CG0050) or (UNPIN0046CG0040) or (UNPIN0707CG0050) or (UNPIN1791CG0010) or (UNPIN2490CG0010) or (UNPIN0488CG0070) or (UNPIN0022CG0150 and UNPIN2581CG0010) or (UNPIN1791CG0010 and UNPIN2493CG0020) or (UNPIN0772CG0020 and UNPIN2073CG0010) or (UNPIN2493CG0020) or (UNPIN0707CG0050 and UNPIN0046CG0040 and UNPIN1791CG0010 and UNPIN2493CG0020)
Subsystem: glycosaminoglycan-protein linkage region biosynthesis

1. alpha-1,6-mannosyltransferase
   GDP-α-D-mannose + Man8(GlcNAc)2-[protein] (isomer 8A1,2,3B1,3) → Man9GlcNAc2-[protein] (isomer 9A1,2,3,4B1,3) + GDP + H+  (cytosol)
   Genes: (UNPIN0525CG0100 and UNPIN2428CG0030) or (UNPIN3739CG0010 and UNPIN1067CG0020) or (UNPIN0525CG0110 and UNPIN2428CG0020) or (UNPIN3739CG0010) or (UNPIN0092CG0220) or (UNPIN0525CG0100)
Subsystem: protein N-glycosylation processing of mannoproteins (cis-Golgi, yeast)

1. alpha-1,6-mannosyltransferase
   GDP-α-D-mannose + Man8(GlcNAc)2-[protein] (isomer 8A1,2,3B1,3) → Man9GlcNAc2-[protein] (isomer 9A1,2,3,4B1,3) + GDP + H+  (cytosol)
   Genes: (UNPIN0525CG0100 and UNPIN2428CG0030) or (UNPIN3739CG0010 and UNPIN1067CG0020) or (UNPIN0525CG0110 and UNPIN2428CG0020) or (UNPIN3739CG0010) or (UNPIN0092CG0220) or (UNPIN0525CG0100)
Subsystem: protein N-glycosylation processing of proteins targeted for retention in cellular organelles (cis-Golgi, yeast)

1. GalT
   UDP-α-D-galactose + an N-acetyl-β-D-glucosaminyl-R → a type 2 histo-blood group antigen precursor disaccharide + H+ + UDP  (cytosol)
   Genes: (UNPIN0269CG0140 and UNPIN0417CG0020) or (UNPIN0867CG0060)
Subsystem: ABH and Lewis epitopes biosynthesis from type 2 precursor disaccharide

1. UDP-D-galacturonate:1,4-alpha-poly-D-galacturonate
   a homogalacturonan + UDP-α-D-galacturonate → a homogalacturonan + UDP  (cytosol)
   Genes: UNPIN0081CG0190
Subsystem: homogalacturonan biosynthesis

1. 1,2-diacylglycerol 3-beta-galactosyltransferase
   UDP-α-D-galactose + a 1,2-diacyl-sn-glycerol → a 1,2-diacyl-3-O-(β-D-galactopyranosyl)-sn-glycerol + UDP + H+  (cytosol)
   Genes: (UNPIN0069CG0340 and UNPIN0069CG0320 and UNPIN0069CG0360) or (UNPIN0828CG0100) or (UNPIN0690CG0100) or (UNPIN0119CG0030) or (UNPIN0069CG0340 and UNPIN0828CG0100 and UNPIN0069CG0320 and UNPIN0069CG0360) or (UNPIN0069CG0350)
2. DGD1
   UDP-α-D-galactose + a 1,2-diacyl-3-O-(β-D-galactopyranosyl)-sn-glycerol → H+ + an α,β-digalactosyldiacylglycerol + UDP  (cytosol)
   Genes: (UNPIN1830CG0030 and UNPIN0204CG0080) or (UNPIN0067CG0320) or (UNPIN2529CG0010) or (UNPIN1830CG0040)
Subsystem: galactolipid biosynthesis I

1. 1-alpha-D-Galactosyl-myo-inositol:sucrose
   galactinol + sucrose → myo-inositol + raffinose  (cytosol)
   Genes: (UNPIN0260CG0240) or (UNPIN0598CG0070) or (UNPIN0260CG0250) or (UNPIN0260CG0240 and UNPIN0260CG0250) or (UNPIN0598CG0070 and UNPIN0260CG0240 and UNPIN0260CG0250)
Subsystem: lychnose and isolychnose biosynthesis

1. 1-alpha-D-Galactosyl-myo-inositol:sucrose
   galactinol + sucrose → myo-inositol + raffinose  (cytosol)
   Genes: (UNPIN0260CG0240) or (UNPIN0598CG0070) or (UNPIN0260CG0250) or (UNPIN0260CG0240 and UNPIN0260CG0250) or (UNPIN0598CG0070 and UNPIN0260CG0240 and UNPIN0260CG0250)
Subsystem: stellariose and mediose biosynthesis

1. 1-alpha-D-Galactosyl-myo-inositol:sucrose
   galactinol + sucrose → myo-inositol + raffinose  (cytosol)
   Genes: (UNPIN0260CG0240) or (UNPIN0598CG0070) or (UNPIN0260CG0250) or (UNPIN0260CG0240 and UNPIN0260CG0250) or (UNPIN0598CG0070 and UNPIN0260CG0240 and UNPIN0260CG0250)
Subsystem: stachyose biosynthesis

1. Geranylgeranyl-diphosphate:geranylgeranyl-diphosphate
   2 geranylgeranyl diphosphate → prephytoene diphosphate + diphosphate  (cytosol)
   Genes: UNPIN0001CG1430
Subsystem: neurosporene biosynthesis

1. Geranylgeranyl-diphosphate:geranylgeranyl-diphosphate
   2 geranylgeranyl diphosphate → prephytoene diphosphate + diphosphate  (cytosol)
   Genes: UNPIN0001CG1430
Subsystem: lycopadiene biosynthesis

1. solanesyl-diphosphate:4-hydroxybenzoate nonaprenyltransferase
   all-trans-nonaprenyl diphosphate + 4-Hydroxybenzoate → 4-hydroxy-3-nonaprenylbenzoate + diphosphate  (cytosol)
   Genes: (UNPIN0671CG0140) or (UNPIN0087CG0300) or (UNPIN0671CG0120)
2. RXN-2762
   S-adenosyl-L-methionine + 2-methyl-6-all-trans-nonaprenyl-1,4-benzoquinol → plastoquinol-9 + S-adenosyl-L-homocysteine + H+  (cytosol)
   Genes: (UNPIN0391CG0150) or (UNPIN1481CG0010)
Subsystem: plastoquinol-9 biosynthesis II

1. (S)-2,3-di-O-geranylgeranylglyceryl phosphate synthase
   3-(O-geranylgeranyl)-sn-glycerol 1-phosphate + geranylgeranyl diphosphate → 2,3-bis-O-(geranylgeranyl)-sn-glycerol 1-phosphate + diphosphate  (cytosol)
   Genes: UNPIN0815CG0070
Subsystem: CDP-archaeol biosynthesis

1. phosphonoacetaldehyde transaminase
   pyruvate + (2-aminoethyl)phosphonate ⇌ L-alanine + phosphonoacetaldehyde  (cytosol)
   Genes: UNPIN0222CG0050
Subsystem: 2-aminoethylphosphonate degradation II

1. phosphonoacetaldehyde transaminase
   pyruvate + (2-aminoethyl)phosphonate ⇌ L-alanine + phosphonoacetaldehyde  (cytosol)
   Genes: UNPIN0222CG0050
Subsystem: 2-aminoethylphosphonate biosynthesis

1. phosphonoacetaldehyde transaminase
   pyruvate + (2-aminoethyl)phosphonate ⇌ L-alanine + phosphonoacetaldehyde  (cytosol)
   Genes: UNPIN0222CG0050
Subsystem: 2-aminoethylphosphonate degradation I

1. 2'-phospho-[ligated tRNA]:NAD+ phosphotransferase
   a 2'-phospho-[ligated tRNA] + NAD+ → a spliced tRNA + ADP ribose 1'',2''-cyclic phosphate + nicotinamide  (cytosol)
   Genes: (UNPIN0053CG0430) or (UNPIN0272CG0020) or (UNPIN0223CG0210) or (UNPIN0006CG0310) or (UNPIN0160CG0060)
2. splicing endonuclease
   a polycistronic tRNA precursor → a 5'-half-tRNA molecule with a 2',3'-cyclic phosphate end + a 3'-half-tRNA molecule with a 5'-OH end + a tRNA intron with a 2',3'-cyclic phosphate and a 5'-hydroxyl terminus  (cytosol)
   Genes: (UNPIN0004CG0560 and UNPIN0004CG0570) or (UNPIN0240CG0050) or (UNPIN0193CG0200)
Subsystem: tRNA splicing I

1. ATP:nicotinamide-nucleotide adenylyltransferase
   H+ + β-nicotinamide D-ribonucleotide + ATP → NAD+ + diphosphate  (cytosol)
   Genes: (UNPIN0912CG0020) or (UNPIN0175CG0090) or (UNPIN0639CG0120)
Subsystem: NAD biosynthesis III (from nicotinamide)

1. ATP:nicotinamide-nucleotide adenylyltransferase
   H+ + β-nicotinamide D-ribonucleotide + ATP → NAD+ + diphosphate  (cytosol)
   Genes: (UNPIN0912CG0020) or (UNPIN0175CG0090) or (UNPIN0639CG0120)
Subsystem: NAD salvage pathway IV (from nicotinamide riboside)

1. choline kinase
   choline + ATP → phosphocholine + ADP + H+  (cytosol)
   Genes: (UNPIN2665CG0020 and UNPIN0421CG0060) or (UNPIN1217CG0030) or (UNPIN0598CG0080) or (UNPIN2665CG0010 and UNPIN2665CG0020 and UNPIN0421CG0060) or (UNPIN0272CG0010) or (UNPIN1316CG0010 and UNPIN2173CG0030 and UNPIN2940CG0020 and UNPIN3158CG0010) or (UNPIN0144CG0190)
2. CTP:choline-phosphate cytidylyltransferase
   CTP + phosphocholine + H+ → CDP-choline + diphosphate  (cytosol)
   Genes: (UNPIN0130CG0150) or (UNPIN0332CG0050) or (UNPIN0130CG0150 and UNPIN0128CG0250)
Subsystem: cell-surface glycoconjugate-linked phosphocholine biosynthesis

1. CTP:choline-phosphate cytidylyltransferase
   CTP + phosphocholine + H+ → CDP-choline + diphosphate  (cytosol)
   Genes: (UNPIN0130CG0150) or (UNPIN0332CG0050) or (UNPIN0130CG0150 and UNPIN0128CG0250)
2. diacylglycerol cholinephosphotransferase
   a 1,2-diacyl-sn-glycerol + CDP-choline ⇌ a phosphatidylcholine + CMP + H+  (cytosol)
   Genes: (UNPIN0847CG0010) or (UNPIN0057CG0250) or (UNPIN0089CG0140) or (UNPIN0373CG0160) or (UNPIN0057CG0250 and UNPIN0847CG0010)
Subsystem: phosphatidylcholine biosynthesis II

1. ATP:6-deoxy-L-galactose 1-phosphotransferase
   L-fucopyranose + ATP → β-L-fucose 1-phosphate + ADP + H+  (cytosol)
   Genes: (UNPIN0024CG0100 and UNPIN0024CG0150) or (UNPIN0024CG0100 and UNPIN0024CG0150 and UNPIN0024CG0090)
2. GDP fucose pyrophosphorylase
   β-L-fucose 1-phosphate + GTP + H+ → GDP-β-L-fucose + diphosphate  (cytosol)
   Genes: (UNPIN0024CG0100 and UNPIN0024CG0150) or (UNPIN0024CG0100 and UNPIN0024CG0150 and UNPIN0024CG0090)
Subsystem: GDP-L-fucose biosynthesis II (from L-fucose)

1. CTP:D-ribitol-5-phosphate cytidylyltransferase
   CTP + D-ribitol 5-phosphate + H+ → CDP-ribitol + diphosphate  (cytosol)
   Genes: UNPIN0424CG0020
2. UDP-N-acetyl-D-glucosamine 2-epimerase
   UDP-N-acetyl-α-D-glucosamine ⇌ UDP-N-acetyl-α-D-mannosamine  (cytosol)
   Genes: predicted_S_latissima_F_contig2_5917_1_vs_LG24
Subsystem: poly(ribitol phosphate) wall teichoic acid biosynthesis II (S. aureus)

1. CTP:D-ribitol-5-phosphate cytidylyltransferase
   CTP + D-ribitol 5-phosphate + H+ → CDP-ribitol + diphosphate  (cytosol)
   Genes: UNPIN0424CG0020
Subsystem: alpha-dystroglycan glycosylation

1. CTP:D-ribitol-5-phosphate cytidylyltransferase
   CTP + D-ribitol 5-phosphate + H+ → CDP-ribitol + diphosphate  (cytosol)
   Genes: UNPIN0424CG0020
2. UDP-N-acetyl-D-glucosamine 2-epimerase
   UDP-N-acetyl-α-D-glucosamine ⇌ UDP-N-acetyl-α-D-mannosamine  (cytosol)
   Genes: predicted_S_latissima_F_contig2_5917_1_vs_LG24
Subsystem: poly(ribitol phosphate) wall teichoic acid biosynthesis I (B. subtilis)

1. 2.7.8.11-RXN
   a CDP-diacylglycerol + myo-inositol → a 1-phosphatidyl-1D-myo-inositol + CMP + H+  (cytosol)
   Genes: UNPIN1806CG0030
Subsystem: phosphatidylinositol biosynthesis II (eukaryotes)

1. ATP:selenide, water phosphotransferase
   H2O + selenide + ATP → selenophosphate + phosphate + AMP  (cytosol)
   Genes: (UNPIN0161CG0150) or (UNPIN0373CG0260)
2. RXN0-2161
   a tRNAsec + ATP + L-serine → an L-seryl-[tRNAsec] + diphosphate + AMP  (cytosol)
   Genes: (UNPIN0106CG0170) or (UNPIN2705CG0020 and UNPIN0487CG0110) or (UNPIN0644CG0110) or (UNPIN0003CG0940) or (UNPIN0249CG0220) or (UNPIN0473CG0030)
Subsystem: L-selenocysteine biosynthesis I (bacteria)

1. 2,3-Dimethylmalate pyruvate-lyase
   (2R,3S)-2,3-dimethylmalate → propanoate + pyruvate  (cytosol)
   Genes: (UNPIN0792CG0030 and UNPIN0019CG0040 and UNPIN0058CG0470) or (UNPIN0792CG0030 and UNPIN0058CG0470)
2. 6-oxo-1,4,5,6-tetrahydronicotinate amidohydrolase
   6-oxo-1,4,5,6-tetrahydronicotinate + 2 H2O → (S)-2-formylglutarate + ammonium  (cytosol)
   Genes: UNPIN0067CG0230 and UNPIN0112CG0120
Subsystem: nicotinate degradation III

1. 3-Dehydroquinate hydro-lyase
   3-dehydroquinate ⇌ H2O + 3-dehydroshikimate  (cytosol)
   Genes: (UNPIN0271CG0160) or (UNPIN0912CG0070) or (UNPIN0699CG0140 and UNPIN0699CG0130)
Subsystem: gallate biosynthesis

1. 3-Dehydroquinate hydro-lyase
   3-dehydroquinate ⇌ H2O + 3-dehydroshikimate  (cytosol)
   Genes: (UNPIN0271CG0160) or (UNPIN0912CG0070) or (UNPIN0699CG0140 and UNPIN0699CG0130)
Subsystem: quinate degradation I

1. Quinate:NAD+ 5-oxidoreductase
   L-quinate + NAD(P)+ → 3-dehydroquinate + NAD(P)H + H+  (cytosol)
   Genes: UNPIN0912CG0070
2. 3-Dehydroquinate hydro-lyase
   3-dehydroquinate ⇌ H2O + 3-dehydroshikimate  (cytosol)
   Genes: (UNPIN0271CG0160) or (UNPIN0912CG0070) or (UNPIN0699CG0140 and UNPIN0699CG0130)
Subsystem: quinate degradation II

1. Phosphoenolpyruvate:D-erythrose-4-phosphate
   phosphoenolpyruvate + D-erythrose 4-phosphate + H2O ⇌ 3-deoxy-D-arabino-heptulosonate 7-phosphate + phosphate  (cytosol)
   Genes: (UNPIN3324CG0010) or (UNPIN0219CG0190) or (UNPIN1962CG0010) or (UNPIN1239CG0030)
2. 2-Dehydro-3-deoxy-D-arabino-heptonate 7-phosphate phosphate-lyase
   3-deoxy-D-arabino-heptulosonate 7-phosphate → 3-dehydroquinate + phosphate  (cytosol)
   Genes: (UNPIN0912CG0070) or (UNPIN0015CG0300) or (UNPIN0271CG0160)
Subsystem: 3-dehydroquinate biosynthesis I

1. rxn03874
   (3R)-3-hydroxybutanoyl-CoA ⇌ H2O + crotonyl-CoA  (cytosol)
   Genes: UNPIN0424CG0020
2. Acetyl-CoA:acetyl-CoA C-acetyltransferase
   2 acetyl-CoA ⇌ acetoacetyl-CoA + coenzyme A  (cytosol)
   Genes: (UNPIN0820CG0050) or (UNPIN1207CG0010) or (UNPIN0409CG0130) or (UNPIN0037CG0320) or (UNPIN0992CG0020)
Subsystem: acetyl-CoA fermentation to butanoate

1. (R)-3-Hydroxybutanoate:NAD+ oxidoreductase
   NAD+ + (R)-3-hydroxybutanoate ⇌ acetoacetate + NADH + H+  (cytosol)
   Genes: UNPIN0048CG0050 and UNPIN0048CG0020 and UNPIN0915CG0060 and UNPIN0048CG0040 and UNPIN0048CG0030 and UNPIN0048CG0010 and UNPIN0915CG0050
2. Acetyl-CoA:acetyl-CoA C-acetyltransferase
   2 acetyl-CoA ⇌ acetoacetyl-CoA + coenzyme A  (cytosol)
   Genes: (UNPIN0820CG0050) or (UNPIN1207CG0010) or (UNPIN0409CG0130) or (UNPIN0037CG0320) or (UNPIN0992CG0020)
Subsystem: ketolysis

1. Acyl-[acyl-carrier-protein]:malonyl-[acyl-carrier-protein]
   an acetyl-[acp] + a malonyl-[acp] + H+ → an acetoacetyl-[acp] + CO2 + a soluble [acyl-carrier protein]  (cytosol)
   Genes: (UNPIN0307CG0040) or (UNPIN0010CG0380) or (UNPIN0213CG0010) or (UNPIN0687CG0020) or (UNPIN0723CG0040) or (UNPIN0010CG0390) or (UNPIN0010CG0380 and UNPIN0213CG0010)
2. S-acetyltransferase
   acetyl-CoA + a soluble [acyl-carrier protein] ⇌ coenzyme A + an acetyl-[acp]  (cytosol)
   Genes: (UNPIN0007CG0340) or (UNPIN0823CG0040) or (UNPIN0932CG0050 and UNPIN1087CG0010) or (UNPIN0117CG0080) or (UNPIN0932CG0050 and UNPIN1087CG0030 and UNPIN1087CG0010)
Subsystem: superpathway of fatty acid biosynthesis initiation (E. coli)

1. 4-Carboxymethylbut-3-en-4-olide enol-lactonohydrolase
   H2O + (4,5-dihydro-5-oxofuran-2-yl)-acetate → H+ + 3-oxoadipate  (cytosol)
   Genes: UNPIN1042CG0020 and UNPIN2668CG0010
Subsystem: catechol degradation to beta-ketoadipate

1. 4-Carboxymethylbut-3-en-4-olide enol-lactonohydrolase
   H2O + (4,5-dihydro-5-oxofuran-2-yl)-acetate → H+ + 3-oxoadipate  (cytosol)
   Genes: UNPIN1042CG0020 and UNPIN2668CG0010
Subsystem: protocatechuate degradation II (ortho-cleavage pathway)

1. 4-hydroxy-3-methoxycinnamoyl-sugar hydrolase
   a feruloyl-polysaccharide + H2O → ferulate + a polysaccharide + H+  (cytosol)
   Genes: (UNPIN0507CG0020 and UNPIN0505CG0020 and UNPIN0505CG0040 and UNPIN0505CG0030) or (UNPIN0505CG0010 and UNPIN0507CG0010) or (UNPIN0507CG0020) or (UNPIN0505CG0020) or (UNPIN0505CG0040 and UNPIN0505CG0030) or (UNPIN0382CG0080 and UNPIN0596CG0080) or (UNPIN0505CG0050)
2. 1,4-beta-xylan xylanohydrolase
   a (1→4)-β-D-xylan + H2O → a (1->4)-β-D-xylan oligosaccharide  (cytosol)
   Genes: (UNPIN0133CG0390) or (UNPIN0067CG0210) or (UNPIN0421CG0010 and UNPIN2450CG0010 and UNPIN1284CG0010 and UNPIN0605CG0040 and UNPIN0605CG0060 and UNPIN0944CG0010 and UNPIN0605CG0050 and UNPIN2130CG0010 and UNPIN0421CG0020 and UNPIN0605CG0030) or (UNPIN0092CG0040)
Subsystem: cellulose and hemicellulose degradation (cellulolosome)

1. splicing endonuclease
   a polycistronic tRNA precursor → a 5'-half-tRNA molecule with a 2',3'-cyclic phosphate end + a 3'-half-tRNA molecule with a 5'-OH end + a tRNA intron with a 2',3'-cyclic phosphate and a 5'-hydroxyl terminus  (cytosol)
   Genes: (UNPIN0004CG0560 and UNPIN0004CG0570) or (UNPIN0240CG0050) or (UNPIN0193CG0200)
Subsystem: tRNA splicing II

1. 3.1.3.46-RXN
   β-D-fructose 2,6-bisphosphate + H2O → phosphate + β-D-fructofuranose 6-phosphate  (cytosol)
   Genes: (UNPIN0057CG0150) or (UNPIN0003CG0750) or (UNPIN0003CG0740) or (UNPIN0901CG0050) or (UNPIN0019CG0740 and UNPIN0643CG0010) or (UNPIN0901CG0040) or (UNPIN0268CG0170) or (UNPIN0123CG0050)
2. ATP:D-fructose-6-phosphate 2-phosphotransferase
   β-D-fructofuranose 6-phosphate + ATP → H+ + β-D-fructose 2,6-bisphosphate + ADP  (cytosol)
   Genes: (UNPIN0003CG0750) or (UNPIN0901CG0050) or (UNPIN0057CG0150) or (UNPIN0003CG0740) or (UNPIN0019CG0740 and UNPIN0643CG0010) or (UNPIN0553CG0050) or (UNPIN0901CG0040)
Subsystem: fructose 2,6-bisphosphate biosynthesis

1. 2-deoxyglucose-6-phosphatase
   H2O + 2-deoxy-D-glucose 6-phosphate → 2-deoxy-D-glucose + phosphate  (cytosol)
   Genes: (UNPIN2997CG0010) or (UNPIN0180CG0350) or (UNPIN0197CG0050) or (UNPIN0503CG0110)
Subsystem: 2-deoxy-D-glucose 6-phosphate degradation

1. sn-Glycero-3-phosphocholine glycerophosphohydrolase
   H2O + sn-glycero-3-phosphocholine → sn-glycerol 3-phosphate + choline + H+  (cytosol)
   Genes: UNPIN0032CG0750
2. diacylglycerol cholinephosphotransferase
   a 1,2-diacyl-sn-glycerol + CDP-choline ⇌ a phosphatidylcholine + CMP + H+  (cytosol)
   Genes: (UNPIN0847CG0010) or (UNPIN0057CG0250) or (UNPIN0089CG0140) or (UNPIN0373CG0160) or (UNPIN0057CG0250 and UNPIN0847CG0010)
Subsystem: phosphatidylcholine resynthesis via glycerophosphocholine

1. Glc3Man9NAc2 oligosaccharide glucosidase
   Glc3Man9(GlcNAc)2-[protein] + H2O → Glc2Man9(GlcNAc)2-[protein] + β-D-glucopyranose  (cytosol)
   Genes: (UNPIN0077CG0180) or (UNPIN0004CG0180) or (UNPIN0319CG0050) or (UNPIN0077CG0210)
Subsystem: protein N-glycosylation processing phase (yeast)

1. Glc3Man9NAc2 oligosaccharide glucosidase
   Glc3Man9(GlcNAc)2-[protein] + H2O → Glc2Man9(GlcNAc)2-[protein] + β-D-glucopyranose  (cytosol)
   Genes: (UNPIN0077CG0180) or (UNPIN0004CG0180) or (UNPIN0319CG0050) or (UNPIN0077CG0210)
2. endo-alpha-D-mannosidase
   GlcMan9(GlcNAc)2-[protein] + H2O → Man8(GlcNAc)2-[protein] (isomer 8A1,2,3B1,2) + D-glucosyl-α(1→3)- α-D-mannose  (cytosol)
   Genes: UNPIN0082CG0270
Subsystem: protein N-glycosylation processing phase (plants and animals)

1. (1->4)-2-acetamido-2-deoxy-beta-D-glucan glycanohydrolase
   chitin + H2O → 2 a chitodextrin  (cytosol)
   Genes: (UNPIN0073CG0060) or (UNPIN0600CG0140) or (UNPIN0053CG0390) or (UNPIN2051CG0010 and UNPIN0830CG0010 and UNPIN0830CG0060 and UNPIN0300CG0010 and UNPIN0924CG0010 and UNPIN2051CG0020 and UNPIN0300CG0020 and UNPIN0830CG0040 and UNPIN3198CG0010 and UNPIN1760CG0030 and UNPIN0696CG0020 and UNPIN1760CG0010 and UNPIN1257CG0010 and UNPIN0696CG0010 and UNPIN0314CG0080 and UNPIN3686CG0010 and UNPIN0340CG0020 and UNPIN1425CG0010 and UNPIN0314CG0020 and UNPIN0830CG0030 and UNPIN0830CG0050 and UNPIN2139CG0010 and UNPIN2564CG0020 and UNPIN3323CG0010 and UNPIN0758CG0010) or (UNPIN0309CG0040) or (UNPIN0062CG0100)
Subsystem: chitin degradation III (Serratia)

1. (1->4)-2-acetamido-2-deoxy-beta-D-glucan glycanohydrolase
   chitin + H2O → 2 a chitodextrin  (cytosol)
   Genes: (UNPIN0073CG0060) or (UNPIN0600CG0140) or (UNPIN0053CG0390) or (UNPIN2051CG0010 and UNPIN0830CG0010 and UNPIN0830CG0060 and UNPIN0300CG0010 and UNPIN0924CG0010 and UNPIN2051CG0020 and UNPIN0300CG0020 and UNPIN0830CG0040 and UNPIN3198CG0010 and UNPIN1760CG0030 and UNPIN0696CG0020 and UNPIN1760CG0010 and UNPIN1257CG0010 and UNPIN0696CG0010 and UNPIN0314CG0080 and UNPIN3686CG0010 and UNPIN0340CG0020 and UNPIN1425CG0010 and UNPIN0314CG0020 and UNPIN0830CG0030 and UNPIN0830CG0050 and UNPIN2139CG0010 and UNPIN2564CG0020 and UNPIN3323CG0010 and UNPIN0758CG0010) or (UNPIN0309CG0040) or (UNPIN0062CG0100)
Subsystem: chitin degradation II (Vibrio)

1. (1->4)-2-acetamido-2-deoxy-beta-D-glucan glycanohydrolase
   chitin + H2O → 2 a chitodextrin  (cytosol)
   Genes: (UNPIN0073CG0060) or (UNPIN0600CG0140) or (UNPIN0053CG0390) or (UNPIN2051CG0010 and UNPIN0830CG0010 and UNPIN0830CG0060 and UNPIN0300CG0010 and UNPIN0924CG0010 and UNPIN2051CG0020 and UNPIN0300CG0020 and UNPIN0830CG0040 and UNPIN3198CG0010 and UNPIN1760CG0030 and UNPIN0696CG0020 and UNPIN1760CG0010 and UNPIN1257CG0010 and UNPIN0696CG0010 and UNPIN0314CG0080 and UNPIN3686CG0010 and UNPIN0340CG0020 and UNPIN1425CG0010 and UNPIN0314CG0020 and UNPIN0830CG0030 and UNPIN0830CG0050 and UNPIN2139CG0010 and UNPIN2564CG0020 and UNPIN3323CG0010 and UNPIN0758CG0010) or (UNPIN0309CG0040) or (UNPIN0062CG0100)
Subsystem: chitin degradation I (archaea)